Fatty acid biosynthesis in Enterococcus ureasiticus

Class: Lipid metabolism. Proteins placed by automatic annotation (unreviewed entries).

Member: beta-ketoacyl-[acyl-carrier-protein] synthase III (EC 2.3.1.180). Genes: fabH (BCR21_05720, A0A1E5GP70)
  malonyl-[ACP] + acetyl-CoA + H(+) = 3-oxobutanoyl-[ACP] + CO2 + CoA [RHEA:12080]
Member: 3-oxoacyl-[acyl-carrier-protein] reductase (EC 1.1.1.100). Genes: BCR21_05700 (A0A1E5GPH7)
  a (3R)-hydroxyacyl-[ACP] + NADP(+) = a 3-oxoacyl-[ACP] + NADPH + H(+) [RHEA:17397]
Member: beta-ketoacyl-[acyl-carrier-protein] synthase I (EC 2.3.1.41); beta-ketoacyl-[acyl-carrier-protein] synthase II (EC 2.3.1.179). Genes: BCR21_13995 (A0A1E5G9U2), BCR21_05695 (A0A1E5GP55)
  a fatty acyl-[ACP] + malonyl-[ACP] + H(+) = a 3-oxoacyl-[ACP] + holo-[ACP] + CO2 [RHEA:22836]
  (9Z)-hexadecenoyl-[ACP] + malonyl-[ACP] + H(+) = 3-oxo-(11Z)-octadecenoyl-[ACP] + holo-[ACP] + CO2 [RHEA:55040]
Other members. Genes: acpP (BCR21_12760, A0A1E5GBV2), acpP (BCR21_05715, A0A1E5GP53), BCR21_05690 (A0A1E5GP63)
